Sec pathway in Nitrogeniibacter mangrovi M9-3-2

Genome GCF_010983895.1 (Betaproteobacteria); 8 of 9 orthologous groups present.

- SecA, Preprotein translocase subunit SecA (COG0653): G3580_RS04940 (WP_173764206.1, 906 aa)
- SecB, Preprotein translocase subunit SecB (COG1952): G3580_RS13155 (WP_173766202.1, 150 aa)
- SecE, Preprotein translocase subunit SecE (COG0690): G3580_RS16475 (WP_173767335.1, 115 aa)
- SecG, Protein translocase subunit SecG (COG1314): G3580_RS08580 (WP_173764858.1, 120 aa)
- SecY, Preprotein translocase subunit SecY (COG0201): G3580_RS16310 (WP_173767274.1, 441 aa)
- Srp, Signal recognition particle GTPase Srp/Ffh (COG0541): G3580_RS13220 (WP_173766224.1, 451 aa)
- FtsY, Signal recognition particle GTPase FtsY (COG0552): G3580_RS15425 (WP_173766990.1, 393 aa)
- YidC, Membrane protein insertase Oxa1/YidC/SpoIIIJ (COG0706): G3580_RS19735 (WP_173768476.1, 552 aa)
Not found in this genome: Oxa1 (COG1422)
